Clusters of the STRING functional association network
Organism: Aegilops tauschii

Mostly uncharacterized, incl. Putative nuclear localisation signal, and Myb family transcription factor MPH1/MOF1: A0A452XF18 (NB-ARC domain-containing protein); A0A452XIE0 (Neprosin domain-containing protein); A0A452XIP9 (Neprosin domain-containing protein); A0A452Y4J7 (PB1 domain-containing protein); A0A452ZUB1 (F-box domain-containing protein); A0A453A9Q3 (Uncharacterized protein); A0A453G6I1 (Peptidase A1 domain-containing protein); A0A453GSY9 (Uncharacterized protein); A0A453IML4 (Uncharacterized protein); A0A453K8V7 (Uncharacterized protein); A0A453KED5 (Uncharacterized protein); A0A453M3V3 (NB-ARC domain-containing protein); A0A453MJB2 (BED-type domain-containing protein); A0A453N2C8 (FBD domain-containing protein); A0A453RBH6 (NAC domain-containing protein); A0A453SGN1 (F-box domain-containing protein); A0A453TAB4 (F-box domain-containing protein)
Mostly uncharacterized, incl. Putative nuclear localisation signal, and Myb family transcription factor MPH1/MOF1: A0A452XF18 (NB-ARC domain-containing protein); A0A452XIE0 (Neprosin domain-containing protein); A0A452XIP9 (Neprosin domain-containing protein); A0A452Y4J7 (PB1 domain-containing protein); A0A453G6I1 (Peptidase A1 domain-containing protein); A0A453GSY9 (Uncharacterized protein); A0A453IML4 (Uncharacterized protein); A0A453K8V7 (Uncharacterized protein); A0A453KED5 (Uncharacterized protein); A0A453M3V3 (NB-ARC domain-containing protein); A0A453RBH6 (NAC domain-containing protein)
Mixed, incl. Myb family transcription factor MPH1/MOF1, and PB1 domain: A0A452XIE0 (Neprosin domain-containing protein); A0A452Y4J7 (PB1 domain-containing protein); A0A453K8V7 (Uncharacterized protein); A0A453KED5 (Uncharacterized protein); A0A453RBH6 (NAC domain-containing protein)
Mixed, incl. No apical meristem (NAM) protein, and Neprosin: A0A452XE77 (NAC domain-containing protein); A0A452XGS2 (BURP domain-containing protein); A0A452XN65 (Plastocyanin-like domain-containing protein); A0A452XSZ3 (Neprosin domain-containing protein); A0A452ZCP2 (OVATE domain-containing protein); A0A452ZM50 (Phytocyanin domain-containing protein); A0A452ZSQ6 (Uncharacterized protein); A0A452ZUT3 (Uncharacterized protein); A0A453AEG5 (GRAS domain-containing protein); A0A453AHM3 (Uncharacterized protein); A0A453AN44 (NAC domain-containing protein); A0A453AP97 (OVATE domain-containing protein); A0A453AQ90 (Peptidase A1 domain-containing protein); A0A453BQX1 (Uncharacterized protein); A0A453C366 (Uncharacterized protein); A0A453C773 (NAC domain-containing protein); A0A453C7I2 (NAC domain-containing protein); A0A453CKJ7 (Uncharacterized protein); A0A453CWA1 (HTH myb-type domain-containing protein); A0A453D4N4 (Uncharacterized protein); A0A453DKN5 (Neprosin domain-containing protein); A0A453FDM5 (NAC domain-containing protein); A0A453FWD5 (Homeobox domain-containing protein); A0A453FWM5 (MADS-box domain-containing protein); A0A453G2Q1 (NAC domain-containing protein); A0A453G9X0 (Peptidase A1 domain-containing protein); A0A453GFK2 (Peptidase A1 domain-containing protein); A0A453GWV8 (Uncharacterized protein); A0A453GYY5 (Uncharacterized protein); A0A453GYZ0 (Uncharacterized protein); A0A453HBF4 (Lectin_legB domain-containing protein); A0A453J5A4 (C2H2-type domain-containing protein); A0A453JC46 (Dirigent protein); A0A453KCW2 (NAC domain-containing protein); A0A453KHM6 (Uncharacterized protein); A0A453KQ02 (PPC domain-containing protein); A0A453L900 (NAC domain-containing protein); A0A453LCV8 (BZIP domain-containing protein); A0A453LFZ2 (GRAS domain-containing protein); A0A453LUX7 (Phytocyanin domain-containing protein); A0A453MC50 (Uncharacterized protein); A0A453MJH3 (Peptidase A1 domain-containing protein); A0A453MN27 (Uncharacterized protein); A0A453N2S4 (Uncharacterized protein); A0A453N7T5 (BURP domain-containing protein); A0A453N8B4 (Uncharacterized protein); A0A453NBX2 (RING-type domain-containing protein); A0A453PSF9 (Inhibitor I9 domain-containing protein); A0A453QC81 (Peptidase A1 domain-containing protein); A0A453QP90 (Phytocyanin domain-containing protein); A0A453R847 (NAC domain-containing protein); A0A453RBI3 (NAC domain-containing protein); A0A453RCG6 (FAS1 domain-containing protein); A0A453RL36 (Uncharacterized protein); A0A453SFA4 (NAC domain-containing protein); A0A453SZM4 (Auxin response factor); A0A453TAB2 (Dirigent protein); A0A453TEE2 (NAC domain-containing protein)
Mixed, incl. No apical meristem (NAM) protein, and E3 ubiquitin-protein ligase BOI-like: A0A452XE77 (NAC domain-containing protein); A0A452XGS2 (BURP domain-containing protein); A0A452XN65 (Plastocyanin-like domain-containing protein); A0A452XSZ3 (Neprosin domain-containing protein); A0A452ZM50 (Phytocyanin domain-containing protein); A0A452ZSQ6 (Uncharacterized protein); A0A452ZUT3 (Uncharacterized protein); A0A453AEG5 (GRAS domain-containing protein); A0A453AHM3 (Uncharacterized protein); A0A453AN44 (NAC domain-containing protein); A0A453AP97 (OVATE domain-containing protein); A0A453AQ90 (Peptidase A1 domain-containing protein); A0A453BQX1 (Uncharacterized protein); A0A453C366 (Uncharacterized protein); A0A453C773 (NAC domain-containing protein); A0A453C7I2 (NAC domain-containing protein); A0A453CKJ7 (Uncharacterized protein); A0A453CWA1 (HTH myb-type domain-containing protein); A0A453D4N4 (Uncharacterized protein); A0A453DKN5 (Neprosin domain-containing protein); A0A453FDM5 (NAC domain-containing protein); A0A453FWM5 (MADS-box domain-containing protein); A0A453G2Q1 (NAC domain-containing protein); A0A453G9X0 (Peptidase A1 domain-containing protein); A0A453GWV8 (Uncharacterized protein); A0A453GYY5 (Uncharacterized protein); A0A453GYZ0 (Uncharacterized protein); A0A453J5A4 (C2H2-type domain-containing protein); A0A453JC46 (Dirigent protein); A0A453KCW2 (NAC domain-containing protein); A0A453KHM6 (Uncharacterized protein); A0A453KQ02 (PPC domain-containing protein); A0A453L900 (NAC domain-containing protein); A0A453LFZ2 (GRAS domain-containing protein); A0A453LUX7 (Phytocyanin domain-containing protein); A0A453MC50 (Uncharacterized protein); A0A453MJH3 (Peptidase A1 domain-containing protein); A0A453MN27 (Uncharacterized protein); A0A453N2S4 (Uncharacterized protein); A0A453N7T5 (BURP domain-containing protein); A0A453N8B4 (Uncharacterized protein); A0A453NBX2 (RING-type domain-containing protein); A0A453PSF9 (Inhibitor I9 domain-containing protein); A0A453QC81 (Peptidase A1 domain-containing protein); A0A453QP90 (Phytocyanin domain-containing protein); A0A453R847 (NAC domain-containing protein); A0A453RBI3 (NAC domain-containing protein); A0A453RCG6 (FAS1 domain-containing protein); A0A453RL36 (Uncharacterized protein); A0A453SFA4 (NAC domain-containing protein); A0A453SZM4 (Auxin response factor); A0A453TAB2 (Dirigent protein); A0A453TEE2 (NAC domain-containing protein)
Mixed, incl. No apical meristem (NAM) protein, and E3 ubiquitin-protein ligase BOI-like: A0A452XE77 (NAC domain-containing protein); A0A452XGS2 (BURP domain-containing protein); A0A452XN65 (Plastocyanin-like domain-containing protein); A0A452XSZ3 (Neprosin domain-containing protein); A0A452ZM50 (Phytocyanin domain-containing protein); A0A452ZUT3 (Uncharacterized protein); A0A453AHM3 (Uncharacterized protein); A0A453AQ90 (Peptidase A1 domain-containing protein); A0A453BQX1 (Uncharacterized protein); A0A453C366 (Uncharacterized protein); A0A453C773 (NAC domain-containing protein); A0A453C7I2 (NAC domain-containing protein); A0A453DKN5 (Neprosin domain-containing protein); A0A453FDM5 (NAC domain-containing protein); A0A453FWM5 (MADS-box domain-containing protein); A0A453G2Q1 (NAC domain-containing protein); A0A453G9X0 (Peptidase A1 domain-containing protein); A0A453GWV8 (Uncharacterized protein); A0A453GYY5 (Uncharacterized protein); A0A453GYZ0 (Uncharacterized protein); A0A453J5A4 (C2H2-type domain-containing protein); A0A453JC46 (Dirigent protein); A0A453KCW2 (NAC domain-containing protein); A0A453KHM6 (Uncharacterized protein); A0A453KQ02 (PPC domain-containing protein); A0A453LFZ2 (GRAS domain-containing protein); A0A453LUX7 (Phytocyanin domain-containing protein); A0A453MC50 (Uncharacterized protein); A0A453MJH3 (Peptidase A1 domain-containing protein); A0A453MN27 (Uncharacterized protein); A0A453N2S4 (Uncharacterized protein); A0A453N7T5 (BURP domain-containing protein); A0A453NBX2 (RING-type domain-containing protein); A0A453QC81 (Peptidase A1 domain-containing protein); A0A453QP90 (Phytocyanin domain-containing protein); A0A453R847 (NAC domain-containing protein); A0A453RBI3 (NAC domain-containing protein); A0A453RCG6 (FAS1 domain-containing protein); A0A453RL36 (Uncharacterized protein); A0A453SFA4 (NAC domain-containing protein); A0A453SZM4 (Auxin response factor); A0A453TEE2 (NAC domain-containing protein)
Mixed, incl. No apical meristem (NAM) protein, and BURP domain-containing protein: A0A452XE77 (NAC domain-containing protein); A0A452XGS2 (BURP domain-containing protein); A0A452XN65 (Plastocyanin-like domain-containing protein); A0A452ZUT3 (Uncharacterized protein); A0A453AHM3 (Uncharacterized protein); A0A453AQ90 (Peptidase A1 domain-containing protein); A0A453BQX1 (Uncharacterized protein); A0A453C366 (Uncharacterized protein); A0A453C773 (NAC domain-containing protein); A0A453C7I2 (NAC domain-containing protein); A0A453DKN5 (Neprosin domain-containing protein); A0A453FDM5 (NAC domain-containing protein); A0A453FWM5 (MADS-box domain-containing protein); A0A453G2Q1 (NAC domain-containing protein); A0A453G9X0 (Peptidase A1 domain-containing protein); A0A453GWV8 (Uncharacterized protein); A0A453GYY5 (Uncharacterized protein); A0A453GYZ0 (Uncharacterized protein); A0A453J5A4 (C2H2-type domain-containing protein); A0A453JC46 (Dirigent protein); A0A453KCW2 (NAC domain-containing protein); A0A453KHM6 (Uncharacterized protein); A0A453KQ02 (PPC domain-containing protein); A0A453LFZ2 (GRAS domain-containing protein); A0A453LUX7 (Phytocyanin domain-containing protein); A0A453MC50 (Uncharacterized protein); A0A453MJH3 (Peptidase A1 domain-containing protein); A0A453MN27 (Uncharacterized protein); A0A453N7T5 (BURP domain-containing protein); A0A453NBX2 (RING-type domain-containing protein); A0A453QC81 (Peptidase A1 domain-containing protein); A0A453RBI3 (NAC domain-containing protein); A0A453RCG6 (FAS1 domain-containing protein); A0A453RL36 (Uncharacterized protein); A0A453SFA4 (NAC domain-containing protein)
Mixed, incl. BURP domain-containing protein, and No apical meristem (NAM) protein: A0A452XE77 (NAC domain-containing protein); A0A452XGS2 (BURP domain-containing protein); A0A452XN65 (Plastocyanin-like domain-containing protein); A0A452ZUT3 (Uncharacterized protein); A0A453AHM3 (Uncharacterized protein); A0A453AQ90 (Peptidase A1 domain-containing protein); A0A453BQX1 (Uncharacterized protein); A0A453C773 (NAC domain-containing protein); A0A453C7I2 (NAC domain-containing protein); A0A453FDM5 (NAC domain-containing protein); A0A453FWM5 (MADS-box domain-containing protein); A0A453G2Q1 (NAC domain-containing protein); A0A453G9X0 (Peptidase A1 domain-containing protein); A0A453GWV8 (Uncharacterized protein); A0A453GYY5 (Uncharacterized protein); A0A453GYZ0 (Uncharacterized protein); A0A453J5A4 (C2H2-type domain-containing protein); A0A453JC46 (Dirigent protein); A0A453KCW2 (NAC domain-containing protein); A0A453KQ02 (PPC domain-containing protein); A0A453LUX7 (Phytocyanin domain-containing protein); A0A453MC50 (Uncharacterized protein); A0A453MJH3 (Peptidase A1 domain-containing protein); A0A453MN27 (Uncharacterized protein); A0A453N7T5 (BURP domain-containing protein); A0A453NBX2 (RING-type domain-containing protein); A0A453RCG6 (FAS1 domain-containing protein); A0A453SFA4 (NAC domain-containing protein)
Mostly uncharacterized, incl. BURP domain-containing protein, and Protein of unknown function DUF1635: A0A452XE77 (NAC domain-containing protein); A0A452XGS2 (BURP domain-containing protein); A0A452XN65 (Plastocyanin-like domain-containing protein); A0A453AHM3 (Uncharacterized protein); A0A453C773 (NAC domain-containing protein); A0A453C7I2 (NAC domain-containing protein); A0A453FDM5 (NAC domain-containing protein); A0A453FWM5 (MADS-box domain-containing protein); A0A453G9X0 (Peptidase A1 domain-containing protein); A0A453GWV8 (Uncharacterized protein); A0A453J5A4 (C2H2-type domain-containing protein); A0A453JC46 (Dirigent protein); A0A453KCW2 (NAC domain-containing protein); A0A453LUX7 (Phytocyanin domain-containing protein); A0A453MC50 (Uncharacterized protein); A0A453MJH3 (Peptidase A1 domain-containing protein); A0A453MN27 (Uncharacterized protein); A0A453N7T5 (BURP domain-containing protein); A0A453NBX2 (RING-type domain-containing protein); A0A453RCG6 (FAS1 domain-containing protein)
Mixed, incl. BURP domain-containing protein, and Fasciclin domain: A0A452XE77 (NAC domain-containing protein); A0A452XGS2 (BURP domain-containing protein); A0A452XN65 (Plastocyanin-like domain-containing protein); A0A453C773 (NAC domain-containing protein); A0A453C7I2 (NAC domain-containing protein); A0A453FDM5 (NAC domain-containing protein); A0A453FWM5 (MADS-box domain-containing protein); A0A453G9X0 (Peptidase A1 domain-containing protein); A0A453KCW2 (NAC domain-containing protein); A0A453MJH3 (Peptidase A1 domain-containing protein); A0A453MN27 (Uncharacterized protein); A0A453N7T5 (BURP domain-containing protein); A0A453RCG6 (FAS1 domain-containing protein)
Mixed, incl. Serralysin-like metalloprotease, C-terminal, and NAC domain-containing protein SOG1-like: A0A452XGS2 (BURP domain-containing protein); A0A453C773 (NAC domain-containing protein); A0A453C7I2 (NAC domain-containing protein); A0A453KCW2 (NAC domain-containing protein); A0A453MN27 (Uncharacterized protein)
Mixed, incl. Fasciclin domain, and Positive regulation of defense response to insect: A0A452XN65 (Plastocyanin-like domain-containing protein); A0A453FDM5 (NAC domain-containing protein); A0A453FWM5 (MADS-box domain-containing protein); A0A453MJH3 (Peptidase A1 domain-containing protein); A0A453N7T5 (BURP domain-containing protein); A0A453RCG6 (FAS1 domain-containing protein)
Mixed, incl. Protein of unknown function DUF1635, and DESIGUAL/Modifying wall lignin-1/2: A0A453AHM3 (Uncharacterized protein); A0A453GWV8 (Uncharacterized protein); A0A453J5A4 (C2H2-type domain-containing protein); A0A453JC46 (Dirigent protein); A0A453LUX7 (Phytocyanin domain-containing protein)
Mixed, incl. Uncharacterized protein At1g76660-like, and AT-hook motif nuclear-localized protein 15-29: A0A453AQ90 (Peptidase A1 domain-containing protein); A0A453G2Q1 (NAC domain-containing protein); A0A453GYY5 (Uncharacterized protein); A0A453KQ02 (PPC domain-containing protein); A0A453SFA4 (NAC domain-containing protein)
Mostly uncharacterized, incl. Response to copper ion, and Protein of unknown function (DUF1639): A0A452ZSQ6 (Uncharacterized protein); A0A453AEG5 (GRAS domain-containing protein); A0A453AN44 (NAC domain-containing protein); A0A453AP97 (OVATE domain-containing protein); A0A453CKJ7 (Uncharacterized protein); A0A453CWA1 (HTH myb-type domain-containing protein); A0A453D4N4 (Uncharacterized protein); A0A453L900 (NAC domain-containing protein); A0A453N8B4 (Uncharacterized protein); A0A453PSF9 (Inhibitor I9 domain-containing protein); A0A453TAB2 (Dirigent protein)
Mixed, incl. Response to copper ion, and Protein of unknown function (DUF1639): A0A452ZSQ6 (Uncharacterized protein); A0A453AP97 (OVATE domain-containing protein); A0A453CKJ7 (Uncharacterized protein); A0A453CWA1 (HTH myb-type domain-containing protein); A0A453D4N4 (Uncharacterized protein); A0A453TAB2 (Dirigent protein)
Mixed, incl. DESIGUAL/Modifying wall lignin-1/2, and GRAS domain family: A0A453AEG5 (GRAS domain-containing protein); A0A453AN44 (NAC domain-containing protein); A0A453L900 (NAC domain-containing protein); A0A453N8B4 (Uncharacterized protein); A0A453PSF9 (Inhibitor I9 domain-containing protein)
Mixed, incl. Protein BREAKING OF ASYMMETRY IN THE STOMATAL LINEAGE, and Motif C-terminal to PAS motifs (likely to contribute to PAS structural domain): A0A453I5A1 (OVATE domain-containing protein); A0A453LJV1 (BURP domain-containing protein); A0A453LUV9 (GTD-binding domain-containing protein); A0A453NWA2 (Uncharacterized protein); A0A453QRP9 (DUF569 domain-containing protein)
Mixed, incl. Plant protein of unknown function, and Domain in FBox and BRCT domain containing plant proteins: A0A452XT03 (PWWP domain-containing protein); A0A452XY06 (Uncharacterized protein); A0A452Y0D3 (Uncharacterized protein); A0A452ZE08 (Uncharacterized protein); A0A452ZZX0 (Uncharacterized protein); A0A453B2L6 (FAS1 domain-containing protein); A0A453BZT2 (RRM domain-containing protein); A0A453C1G4 (F-box domain-containing protein); A0A453CRX8 (Uncharacterized protein); A0A453CZT3 (BED-type domain-containing protein); A0A453D009 (TF-B3 domain-containing protein); A0A453DHM5 (F-box domain-containing protein); A0A453EA40 (Uncharacterized protein); A0A453EA52 (Uncharacterized protein); A0A453F0F5 (F-box domain-containing protein); A0A453FHV9 (Btz domain-containing protein); A0A453G2Y7 (F-box domain-containing protein); A0A453GCT9 (Uncharacterized protein); A0A453GE04 (Uncharacterized protein); A0A453GMK3 (CaM_binding domain-containing protein); A0A453JXG4 (XH domain-containing protein); A0A453KTI5 (Uncharacterized protein); A0A453LCP2 (Uncharacterized protein); A0A453M3K0 (GTD-binding domain-containing protein); A0A453MJB3 (Uncharacterized protein); A0A453MJX3 (NB-ARC domain-containing protein); A0A453MN77 (GUB_WAK_bind domain-containing protein); A0A453N3D3 (FBD domain-containing protein); A0A453PCE1 (Uncharacterized protein); A0A453Q375 (PGG domain-containing protein); A0A453Q3A5 (PGG domain-containing protein); A0A453Q8C8 (Uncharacterized protein); A0A453QBZ6 (F-box domain-containing protein); A0A453R288 (FBD domain-containing protein); A0A453RA49 (F-box domain-containing protein); A0A453SRS6 (Uncharacterized protein); A0A453T051 (F-box domain-containing protein)
Mixed, incl. Domain in FBox and BRCT domain containing plant proteins, and Plant protein of unknown function: A0A452XY06 (Uncharacterized protein); A0A452Y0D3 (Uncharacterized protein); A0A452ZE08 (Uncharacterized protein); A0A452ZZX0 (Uncharacterized protein); A0A453B2L6 (FAS1 domain-containing protein); A0A453BZT2 (RRM domain-containing protein); A0A453CZT3 (BED-type domain-containing protein); A0A453D009 (TF-B3 domain-containing protein); A0A453DHM5 (F-box domain-containing protein); A0A453EA52 (Uncharacterized protein); A0A453F0F5 (F-box domain-containing protein); A0A453FHV9 (Btz domain-containing protein); A0A453G2Y7 (F-box domain-containing protein); A0A453GCT9 (Uncharacterized protein); A0A453KTI5 (Uncharacterized protein); A0A453M3K0 (GTD-binding domain-containing protein); A0A453MJB3 (Uncharacterized protein); A0A453MJX3 (NB-ARC domain-containing protein); A0A453MN77 (GUB_WAK_bind domain-containing protein); A0A453N3D3 (FBD domain-containing protein); A0A453PCE1 (Uncharacterized protein); A0A453Q375 (PGG domain-containing protein); A0A453Q3A5 (PGG domain-containing protein); A0A453Q8C8 (Uncharacterized protein); A0A453QBZ6 (F-box domain-containing protein); A0A453R288 (FBD domain-containing protein); A0A453SRS6 (Uncharacterized protein); A0A453T051 (F-box domain-containing protein)
Mostly uncharacterized, incl. Plant protein of unknown function, and Myosin-binding protein: A0A452XY06 (Uncharacterized protein); A0A452Y0D3 (Uncharacterized protein); A0A452ZZX0 (Uncharacterized protein); A0A453B2L6 (FAS1 domain-containing protein); A0A453BZT2 (RRM domain-containing protein); A0A453D009 (TF-B3 domain-containing protein); A0A453DHM5 (F-box domain-containing protein); A0A453EA52 (Uncharacterized protein); A0A453G2Y7 (F-box domain-containing protein); A0A453GCT9 (Uncharacterized protein); A0A453KTI5 (Uncharacterized protein); A0A453M3K0 (GTD-binding domain-containing protein); A0A453MJB3 (Uncharacterized protein); A0A453MJX3 (NB-ARC domain-containing protein); A0A453MN77 (GUB_WAK_bind domain-containing protein); A0A453N3D3 (FBD domain-containing protein); A0A453PCE1 (Uncharacterized protein); A0A453Q375 (PGG domain-containing protein); A0A453Q3A5 (PGG domain-containing protein); A0A453Q8C8 (Uncharacterized protein); A0A453QBZ6 (F-box domain-containing protein); A0A453R288 (FBD domain-containing protein); A0A453SRS6 (Uncharacterized protein)
Mostly uncharacterized, incl. Myosin-binding protein, and REM family: A0A452XY06 (Uncharacterized protein); A0A452Y0D3 (Uncharacterized protein); A0A453B2L6 (FAS1 domain-containing protein); A0A453BZT2 (RRM domain-containing protein); A0A453D009 (TF-B3 domain-containing protein); A0A453DHM5 (F-box domain-containing protein); A0A453EA52 (Uncharacterized protein); A0A453G2Y7 (F-box domain-containing protein); A0A453GCT9 (Uncharacterized protein); A0A453M3K0 (GTD-binding domain-containing protein); A0A453MJB3 (Uncharacterized protein); A0A453MJX3 (NB-ARC domain-containing protein); A0A453MN77 (GUB_WAK_bind domain-containing protein); A0A453N3D3 (FBD domain-containing protein); A0A453Q375 (PGG domain-containing protein); A0A453Q8C8 (Uncharacterized protein); A0A453QBZ6 (F-box domain-containing protein); A0A453SRS6 (Uncharacterized protein)
Mixed, incl. REM family, and Plant protein of unknown function: A0A452XY06 (Uncharacterized protein); A0A452Y0D3 (Uncharacterized protein); A0A453D009 (TF-B3 domain-containing protein); A0A453DHM5 (F-box domain-containing protein); A0A453EA52 (Uncharacterized protein); A0A453MN77 (GUB_WAK_bind domain-containing protein)
Mixed, incl. Rejection of pollen from other species, and Domain in FBox and BRCT domain containing plant proteins: A0A453BZT2 (RRM domain-containing protein); A0A453GCT9 (Uncharacterized protein); A0A453MJX3 (NB-ARC domain-containing protein); A0A453N3D3 (FBD domain-containing protein); A0A453Q375 (PGG domain-containing protein); A0A453Q8C8 (Uncharacterized protein)
Domain in FBox and BRCT domain containing plant proteins, and Rejection of pollen from other species: A0A452ZZX0 (Uncharacterized protein); A0A453KTI5 (Uncharacterized protein); A0A453PCE1 (Uncharacterized protein); A0A453Q3A5 (PGG domain-containing protein); A0A453R288 (FBD domain-containing protein)
Mixed, incl. Growth factor receptor cysteine-rich domain superfamily, and Plant protein of unknown function: A0A453C1G4 (F-box domain-containing protein); A0A453CRX8 (Uncharacterized protein); A0A453EA40 (Uncharacterized protein); A0A453GE04 (Uncharacterized protein); A0A453RA49 (F-box domain-containing protein)
Mostly uncharacterized, incl. Protein NDR1-like, and External side of plasma membrane: A0A452YQH0 (Uncharacterized protein); A0A452YTZ0 (AAI domain-containing protein); A0A452ZZH8 (Uncharacterized protein); A0A453B6V9 (FAS1 domain-containing protein); A0A453DNR3 (Uncharacterized protein); A0A453DWV4 (Uncharacterized protein); A0A453E888 (Uncharacterized protein); A0A453FBT3 (Uncharacterized protein); A0A453G7Z5 (Uncharacterized protein); A0A453GK54 (NB-ARC domain-containing protein); A0A453GQC9 (C1_2 domain-containing protein); A0A453GUD7 (F-box domain-containing protein); A0A453GZG0 (GUB_WAK_bind domain-containing protein); A0A453HDQ2 (Uncharacterized protein); A0A453HKG5 (Uncharacterized protein); A0A453IAL0 (Uncharacterized protein); A0A453JE17 (Expansin-like CBD domain-containing protein); A0A453KTG2 (F-box domain-containing protein); A0A453L5M0 (Uncharacterized protein); A0A453L5R8 (Uncharacterized protein); A0A453L9W6 (Uncharacterized protein); A0A453LB12 (TF-B3 domain-containing protein); A0A453LH40 (Uncharacterized protein); A0A453MKB1 (HMA domain-containing protein); A0A453MKM9 (Uncharacterized protein); A0A453MRM4 (MADS-box domain-containing protein); A0A453PUI4 (LEA_2 domain-containing protein); A0A453PY04 (Uncharacterized protein); A0A453Q1S4 (F-box domain-containing protein); A0A453Q987 (LEA_2 domain-containing protein); A0A453QMC1 (GUB_WAK_bind domain-containing protein); A0A453S4T9 (OVATE domain-containing protein); A0A453T8R1 (NB-ARC domain-containing protein)
Mostly uncharacterized, incl. Protein NDR1-like, and External side of plasma membrane: A0A452YQH0 (Uncharacterized protein); A0A452YTZ0 (AAI domain-containing protein); A0A453B6V9 (FAS1 domain-containing protein); A0A453DNR3 (Uncharacterized protein); A0A453DWV4 (Uncharacterized protein); A0A453E888 (Uncharacterized protein); A0A453FBT3 (Uncharacterized protein); A0A453G7Z5 (Uncharacterized protein); A0A453GQC9 (C1_2 domain-containing protein); A0A453GZG0 (GUB_WAK_bind domain-containing protein); A0A453HDQ2 (Uncharacterized protein); A0A453HKG5 (Uncharacterized protein); A0A453IAL0 (Uncharacterized protein); A0A453JE17 (Expansin-like CBD domain-containing protein); A0A453KTG2 (F-box domain-containing protein); A0A453L5M0 (Uncharacterized protein); A0A453L5R8 (Uncharacterized protein); A0A453L9W6 (Uncharacterized protein); A0A453LB12 (TF-B3 domain-containing protein); A0A453LH40 (Uncharacterized protein); A0A453MKB1 (HMA domain-containing protein); A0A453MRM4 (MADS-box domain-containing protein); A0A453PUI4 (LEA_2 domain-containing protein); A0A453PY04 (Uncharacterized protein); A0A453Q987 (LEA_2 domain-containing protein); A0A453QMC1 (GUB_WAK_bind domain-containing protein); A0A453S4T9 (OVATE domain-containing protein); A0A453T8R1 (NB-ARC domain-containing protein)
